1433513.3 (emmamglass/ProbioticsAndWomensHealth): Pyruvate metabolism
Organism: Streptococcus gwangjuensis
8 reactions and 14 genes.
The model file names no subsystems; reactions are grouped by the subsystem or pathway that their identifiers have in BiGG, VMH, KEGG or MetaCyc, so a group may be only a fragment of its pathway.
Identifiers like sgw:D7D53_01275 are KEGG genes, often of other species, which seem to stand in for this genome's matching genes.

1. Glyoxalase Ii (rxn33079_c), EC 3.1.2.6
   (R)-S-Lactoylglutathione + H2O <=> GSH + D-Lactate + H+  (cytosol)
   Genes: sgw:D7D53_01275 or phx:KGNDJEFE_00345 or spib:G8759_01185 or swa:A284_05990 or ccb:Clocel_2069

2. (R)-S-Lactoylglutathione methylglyoxal-lyase (isomerizing) (rxn38132_c), EC 4.4.1.5
   (R)-S-Lactoylglutathione <=> 2-Oxopropanal + GSH  (cytosol)
   Genes: mxe:MYXE_24170 or smb:smi_0962 or pcv:BCS7_06330

3. NTP:pyruvate O2-phosphotransferase (rxn01667_c), EC 2.7.1.40
   NTP + Pyruvate <=> NDP + Phosphoenolpyruvate + H+  (cytosol)
   Genes: sgw:D7D53_03505

4. Phosphoenolpyruvate Carboxylase (rxn32421_c), EC 4.1.1.31
   H2O + CO2 + Phosphoenolpyruvate <=> Oxaloacetate + Phosphate + H+  (cytosol)
   Genes: sgw:D7D53_03420

5. Pyruvate Formate Lyase (rxn34258_c), EC 2.3.1.54
   CoA + Pyruvate <=> Acetyl-CoA + Formate  (cytosol)
   Genes: sgw:D7D53_00520

6. Pyruvate:oxygen 2-oxidoreductase (phosphorylating) (rxn00152_c), EC 1.2.3.3
   O2 + Phosphate + Pyruvate + H+ => Acetylphosphate + CO2 + H2O2  (cytosol)
   Genes: sgw:D7D53_01920

7. Acylphosphatase (rxn34196_c), EC 3.6.1.7
   Acetylphosphate + H2O => Phosphate + Acetate + H+  (cytosol)
   Genes: sgw:D7D53_07610

8. ATP:pyruvate, water phosphotransferase (rxn33266_c), EC 2.7.9.2
   H2O + ATP + Pyruvate => Phosphate + AMP + Phosphoenolpyruvate + 3 H+  (cytosol)
   Genes: dly:Dehly_0790